Organism: Aegilops tauschii
Source: MapMan bin assignment (PLAZA 5.0)

Genes assigned to this bin (1):
- AET2Gv20370300

MapMan bin: Protein biosynthesis > ribosome biogenesis > large ribosomal subunit (LSU) > LSU processome > pre-60S ribosomal subunit nuclear assembly > PES-BOP1-WDR12 (PeBoW) complex > component WDR12
Identifier: 17.1.2.2.1.10.3
Parent bin: Protein biosynthesis > ribosome biogenesis > large ribosomal subunit (LSU) > LSU processome > pre-60S ribosomal subunit nuclear assembly > PES-BOP1-WDR12 (PeBoW) complex
